A KEGG organism pathway
Organism: Penaeus vannamei (Pacific white shrimp) (Eukaryotes > Animals > other Arthropods > Crustaceans)
Derived from the reference map by orthology, which does not show that the pathway is active here.

Interactions and regulation (reference wiring, genes placed by orthology)
* Key: -> activation, -| inhibition, => induced expression, =| repressed expression, --- binding, -+- dissociation, ..> indirect effect, -/- lost interaction, ... state change.
* 113805123 [TRHR]/113822338 [TRHR] -> Galphaq group (Galphaq, Gbeta13F, Gbeta5, 113817570 [GNA14])
* Galphaq group -> norpA/Plc21C
* Urodilatin -> 113805203 [NPR1]
* 113805203 [NPR1] -> 3',5'-Cyclic GMP
* 3',5'-Cyclic GMP -> for/113818496 [PRKG1]
* 113815545 [GNRHR] -> Galphaq group; Galphas/Gbeta13F/Gbeta5
* Galphas/Gbeta13F/Gbeta5 -> Ac13E/113822760 [ADCY5]/113803537 [ADCY8]
* Ac13E/113822760 [ADCY5]/113803537 [ADCY8] -> 3',5'-Cyclic AMP
* 3',5'-Cyclic AMP -> Pka-C1
* Galphai group (Galphai, Galphao, Gbeta13F, Gbeta5) -| Ac13E/113822760 [ADCY5]/113803537 [ADCY8]
* L-Noradrenaline/L-Adrenaline -> 113825549 [ADRB1]
* 113825549 [ADRB1] -> Galphas/Gbeta13F/Gbeta5; Galphai group
* Dopamine -> 113813505 [DRD1]
* 113813505 [DRD1] -> Galphas/Gbeta13F/Gbeta5
* 113813505 [DRD1] -> Galphaq group
* Galphai group -> Nos/113828626 [NOS1]
* 113817914 [AVP] -> 113818685 [AVPR1A]/113810330 [AVPR1B]
* 113818685 [AVPR1A]/113810330 [AVPR1B] -> Galphas/Gbeta13F/Gbeta5
* 113805006 [TSHR] -> Galphas/Gbeta13F/Gbeta5; Galphaq group
* 113812472 [JAK2] -> Stat92E
* alpha-Melanotropin/beta-Melanotropin/gamma-Melanotropin -> 113800985 [MC5R]
* 113800985 [MC5R] -> Galphas/Gbeta13F/Gbeta5; Galphai group; Galphaq group
* Corticotropin -> 113800985 [MC5R]
* cta/Gbeta13F/Gbeta5 -> Rho1
* 113808651 [SMAD1]/113826377 [SMAD1] -> Med
* 113803399 [SRC]/113809176 [SRC] -> Pi3K92E/Pi3K21B/113818252 [PIK3CA_B_D]
* 113810582 [ADIPOR] -> 113823119 [APPL1]
* 113823119 [APPL1] -> Lkb1

Genes
* 113805123: thyrotropin-releasing hormone receptor [K04282]
* 113822338: thyrotropin-releasing hormone receptor-like [K04282]
* Galphaq (113813724): guanine nucleotide-binding protein G(q) subunit alpha isoform X1 [K04634]
* 113817570: guanine nucleotide-binding protein subunit alpha-14 [K04636]
* Gbeta13F (113803885): guanine nucleotide-binding protein G(I)/G(S)/G(T) subunit beta-1 [K04536]
* Gbeta5 (113801050): guanine nucleotide-binding protein subunit beta-5 [K04539]
* norpA (113817417): 1-phosphatidylinositol 4,5-bisphosphate phosphodiesterase isoform X1 [K05858; EC 3.1.4.11]
* Plc21C (113828758): 1-phosphatidylinositol 4,5-bisphosphate phosphodiesterase classes I and II [K05858; EC 3.1.4.11]
* Galphas (113813238): guanine nucleotide-binding protein G(s) subunit alpha [K04632]
* 113822760: adenylate cyclase type 5 [K08045; EC 4.6.1.1]
* 113803537: adenylate cyclase type 8-like [K08048; EC 4.6.1.1]
* Ac13E (113829994): adenylate cyclase type 9 isoform X2 [K08049; EC 4.6.1.1]
* Pka-C1 (113827838): cAMP-dependent protein kinase catalytic subunit 1 isoform X1 [K04345; EC 2.7.11.11]
* Galphai (113800158): guanine nucleotide-binding protein G(i) subunit alpha [K04630]
* Galphao (113801958): guanine nucleotide-binding protein G(o) subunit alpha isoform X1 [K04534]
* 113815545: adipokinetic hormone/corazonin-related peptide receptor variant I [K04280]
* 113817914: oxytocin-neurophysin 1 [K05242]
* 113818685: oxytocin receptor [K04226]
* 113810330: annetocin receptor [K04227]
* 113805006: uncharacterized protein isoform X1 [K04249]
* 113812472: tyrosine-protein kinase hopscotch [K04447; EC 2.7.10.2]
* Stat92E (113830023): signal transducer and activator of transcription 5B isoform X1 [K11224]
* 113800985: melanocortin receptor 5-like [K04203]
* kar (113805954): monocarboxylate transporter 10 isoform X1 [K08187]
* 113803399: tyrosine-protein kinase Src64B-like [K05704; EC 2.7.10.2]
* 113809176: tyrosine-protein kinase Src64B [K05704; EC 2.7.10.2]
* 113805203: atrial natriuretic peptide receptor 1-like [K12323; EC 4.6.1.2]
* for (113813818): cGMP-dependent protein kinase 1 isoform X1 [K07376; EC 2.7.11.12]
* 113818496: cGMP-dependent protein kinase, isozyme 1 [K07376; EC 2.7.11.12]
* 113825549: beta-3 adrenergic receptor [K04141]
* 113813505: dopamine receptor 1 [K04144]
* Nos (113823177): nitric oxide synthase-like protein [K13240; EC 1.14.13.39]
* 113828626: nitric oxide synthase, salivary gland-like [K13240; EC 1.14.13.39]
* 113827623: solute carrier family 40 member 1 [K14685]
* Pi3K92E (113812601): phosphatidylinositol 4,5-bisphosphate 3-kinase catalytic subunit delta isoform isoform X1 [K00922; EC 2.7.1.153]
* 113818252: LOW QUALITY PROTEIN: phosphatidylinositol 4,5-bisphosphate 3-kinase catalytic subunit alpha isoform [K00922; EC 2.7.1.153]
* Pi3K21B (113810630): phosphatidylinositol 3-kinase regulatory subunit alpha isoform X1 [K02649]
* cta (113811454): guanine nucleotide-binding protein subunit alpha homolog isoform X1 [K04346]
* Rho1 (113820365): ras-like GTP-binding protein Rho1 isoform X3 [K04513]
* sax (113808801): activin receptor type-1 [K04675; EC 2.7.11.30]
* tkv (113802620): bone morphogenetic protein receptor type-1B [K13578; EC 2.7.11.30]
* 113808651: protein mothers against dpp [K04676]
* 113826377: protein mothers against dpp [K04676]
* Med (113805492): mothers against decapentaplegic homolog 4 isoform X2 [K04501]
* 113810582: adiponectin receptor protein [K07297]
* 113823119: DCC-interacting protein 13-alpha isoform X1 [K08733]
* Lkb1 (113805071): serine/threonine-protein kinase stk11 [K07298; EC 2.7.11.1]

The pathway described above: Hormone signaling - Penaeus vannamei (Pacific white shrimp)
KEGG pathway pvm04081
Class: Environmental Information Processing > Signaling molecules and interaction
